Lipoprotein biosynthesis (signal peptide cleavage) in Aneurinibacillus aneurinilyticus ATCC 12856

Class: Protein modification. Proteins placed by automatic annotation (unreviewed entries).

Other members. Genes: lspA (HMPREF0083_05041, U1WEE3)
